IMP biosynthesis via de novo pathway in marine gamma proteobacterium HTCC2143

Class: Purine metabolism. Proteins placed by automatic annotation (unreviewed entries).

Sub-pathway: IMP from 5-formamido-1-(5-phospho-D-ribosyl)imidazole-4-carboxamide
Step 1 of 1: IMP cyclohydrolase (EC 3.5.4.10); phosphoribosylaminoimidazolecarboxamide formyltransferase (EC 2.1.2.3). Genes: purH (GP2143_14731, A0Y8R6)
  IMP + H2O = 5-formamido-1-(5-phospho-D-ribosyl)imidazole-4-carboxamide [RHEA:18445]
  (6R)-10-formyltetrahydrofolate + 5-amino-1-(5-phospho-beta-D-ribosyl)imidazole-4-carboxamide = 5-formamido-1-(5-phospho-D-ribosyl)imidazole-4-carboxamide + (6S)-5,6,7,8-tetrahydrofolate [RHEA:22192]

Sub-pathway: N(1)-(5-phospho-D-ribosyl)glycinamide from 5-phospho-alpha-D-ribose 1-diphosphate
Step 1 of 2: amidophosphoribosyltransferase (EC 2.4.2.14). Genes: purF (GP2143_04790, A0YB08)
  5-phospho-beta-D-ribosylamine + L-glutamate + diphosphate = 5-phospho-alpha-D-ribose 1-diphosphate + L-glutamine + H2O [RHEA:14905]
Step 2 of 2: phosphoribosylamine--glycine ligase (EC 6.3.4.13). Genes: purD (GP2143_14736, A0Y8R7)
  5-phospho-beta-D-ribosylamine + glycine + ATP = N(1)-(5-phospho-beta-D-ribosyl)glycinamide + ADP + phosphate + H(+) [RHEA:17453]

Sub-pathway: N(2)-formyl-N(1)-(5-phospho-D-ribosyl)glycinamide from N(1)-(5-phospho-D-ribosyl)glycinamide (10-formyl THF route)
Step 1 of 1: phosphoribosylglycinamide formyltransferase 1 (EC 2.1.2.2). Genes: purN (GP2143_02159, A0YE53)
  N(1)-(5-phospho-beta-D-ribosyl)glycinamide + (6R)-10-formyltetrahydrofolate = N(2)-formyl-N(1)-(5-phospho-beta-D-ribosyl)glycinamide + (6S)-5,6,7,8-tetrahydrofolate + H(+) [RHEA:15053]

Sub-pathway: N(2)-formyl-N(1)-(5-phospho-D-ribosyl)glycinamide from N(1)-(5-phospho-D-ribosyl)glycinamide (formate route)
Step 1 of 1: phosphoribosylglycinamide formyltransferase 2 (EC 6.3.1.21). Genes: purT (GP2143_13711, A0Y862)
  N(1)-(5-phospho-beta-D-ribosyl)glycinamide + formate + ATP = N(2)-formyl-N(1)-(5-phospho-beta-D-ribosyl)glycinamide + ADP + phosphate + H(+) [RHEA:24829]

Sub-pathway: 5-amino-1-(5-phospho-D-ribosyl)imidazole from N(2)-formyl-N(1)-(5-phospho-D-ribosyl)glycinamide
Step 1 of 2: phosphoribosylformylglycinamidine synthase (EC 6.3.5.3). Genes: purL (GP2143_08089, A0YCH5)
  N(2)-formyl-N(1)-(5-phospho-beta-D-ribosyl)glycinamide + L-glutamine + ATP + H2O = 2-formamido-N(1)-(5-O-phospho-beta-D-ribosyl)acetamidine + L-glutamate + ADP + phosphate + H(+) [RHEA:17129]
Step 2 of 2: phosphoribosylformylglycinamidine cyclo-ligase (EC 6.3.3.1). Genes: purM (GP2143_02164, A0YE54)
  2-formamido-N(1)-(5-O-phospho-beta-D-ribosyl)acetamidine + ATP = 5-amino-1-(5-phospho-beta-D-ribosyl)imidazole + ADP + phosphate + H(+) [RHEA:23032]

Sub-pathway: 5-amino-1-(5-phospho-D-ribosyl)imidazole-4-carboxylate from 5-amino-1-(5-phospho-D-ribosyl)imidazole (N5-CAIR route)
Step 2 of 2: 5-(carboxyamino)imidazole ribonucleotide mutase (EC 5.4.99.18). Genes: purE (GP2143_15666, A0Y9A3)
  5-carboxyamino-1-(5-phospho-D-ribosyl)imidazole + H(+) = 5-amino-1-(5-phospho-D-ribosyl)imidazole-4-carboxylate [RHEA:13193]

Sub-pathway: 5-amino-1-(5-phospho-D-ribosyl)imidazole-4-carboxamide from 5-amino-1-(5-phospho-D-ribosyl)imidazole-4-carboxylate
Step 1 of 2: phosphoribosylaminoimidazolesuccinocarboxamide synthase (EC 6.3.2.6). Genes: purC (GP2143_10827, A0YHV2)
  5-amino-1-(5-phospho-D-ribosyl)imidazole-4-carboxylate + L-aspartate + ATP = (2S)-2-[5-amino-1-(5-phospho-beta-D-ribosyl)imidazole-4-carboxamido]succinate + ADP + phosphate + 2 H(+) [RHEA:22628]
Step 2 of 2: adenylosuccinate lyase (EC 4.3.2.2). Genes: GP2143_06295 (A0YBV9)
  (2S)-2-[5-amino-1-(5-phospho-beta-D-ribosyl)imidazole-4-carboxamido]succinate = 5-amino-1-(5-phospho-beta-D-ribosyl)imidazole-4-carboxamide + fumarate [RHEA:23920]
  N(6)-(1,2-dicarboxyethyl)-AMP = fumarate + AMP [RHEA:16853]

Sub-pathway: formate from 10-formyl-5,6,7,8-tetrahydrofolate
Step 1 of 1: formyltetrahydrofolate deformylase (EC 3.5.1.10). Genes: purU (GP2143_04565, A0YAW3)
  (6R)-10-formyltetrahydrofolate + H2O = (6S)-5,6,7,8-tetrahydrofolate + formate + H(+) [RHEA:19833]
